KEGG_AARF_DOMAIN-CONTAINING_KINASE
Populus trichocarpa, PlantGSEA

aarF domain-containing kinase

Genes (15):
- Potri.015G091000
- Potri.002G000100
- Potri.011G041500
- Potri.010G221000
- Potri.008G067900
- Potri.002G061000
- Potri.012G093600
- Potri.018G003400
- Potri.001G050700
- Potri.006G276600
- Potri.004G075100
- Potri.002G185400
- Potri.004G032800
- Potri.018G014000
- Potri.019G061300
